Organism: Dictyostelium discoideum

Inferred computationally, by protein orthology, from the curated human pathway; names of forms and residue numbers follow that pathway's proteins.

Steps:

Reaction 1: CTL1-5 can mediate the uptake of choline
Cho [extracellular region] → Cho [cytosol]
Enzyme or catalyst: CTL1-5 [plasma membrane], choline transmembrane transporter activity
Where:
  Cho = choline
  CTL1-5 = any of Homologues of SLC44A1, Homologues of SLC44A2, Homologues of SLC44A3, SLC44A4 (DDB_G0288717), Homologues of SLC44A5
  Homologues of SLC44A1 = any of slc44a2(1-657), SLC44A1 (DDB_G0288717)
  Homologues of SLC44A2 = any of slc44a2(1-706), SLC44A2 (DDB_G0288717)
  Homologues of SLC44A3 = any of slc44a2(1-653), SLC44A3 (DDB_G0288717)
  Homologues of SLC44A5 = any of slc44a2(1-719), SLC44A5 (DDB_G0288717)
Evidence (PubMed): 14973250, 15715662, 10677542, 11698453, 11068039
Follows, from another pathway: Acetylcholine clearance from synaptic cleft
Leads on, in another pathway, to: choline(out) + n H(+)(in) = choline(in) + n H(+)(out)

Participating genes (2): DDB_G0288717, slc44a2

Name of the pathway: SLC-mediated bile acid transport
Reactome R-DDI-9958517; GO: bile acid and bile salt transport (GO:0015721)

Part of: SLC-mediated transport of organic anions

Evidence (PubMed): 15715662, 11068039